Lipid metabolism > glycerolipid biosynthesis > phosphatidylethanolamine > mitochondrial phosphatidylserine decarboxylation pathway > phosphatidylserine-transfer-dependent route > UPS2-Mdm35 phospholipid transfer complex > component UPS2
Vanilla planifolia, MapMan bin assignment (PLAZA 5.0)

Identifier: 5.2.4.3.1.1.1
Parent bin: Lipid metabolism > glycerolipid biosynthesis > phosphatidylethanolamine > mitochondrial phosphatidylserine decarboxylation pathway > phosphatidylserine-transfer-dependent route > UPS2-Mdm35 phospholipid transfer complex

Genes assigned to this bin (1):
- HPP92_022794
